L-rhamnose metabolism in Cronobacter turicensis z3032

Class: Carbohydrate metabolism. Proteins placed by automatic annotation (unreviewed entries).

Member: L-rhamnose mutarotase (EC 5.1.3.32). Genes: rhaM (Ctu_01520, C9Y4L7)
  alpha-L-rhamnose = beta-L-rhamnose [RHEA:25584]
